Organism: Methylotenera oryzisoli. Proteins placed by automatic annotation (unreviewed entries).

Sub-pathway: pyridoxine 5'-phosphate from D-erythrose 4-phosphate
Step 3 of 5: phosphoserine transaminase (EC 2.6.1.52). Genes: serC (C3Y98_06300, A0A4Y9VT31)
  O-phospho-L-serine + 2-oxoglutarate = 3-phosphooxypyruvate + L-glutamate [RHEA:14329]
  4-(phosphooxy)-L-threonine + 2-oxoglutarate = (R)-3-hydroxy-2-oxo-4-phosphooxybutanoate + L-glutamate [RHEA:16573]
Step 4 of 5: 4-hydroxythreonine-4-phosphate dehydrogenase (EC 1.1.1.262). Genes: pdxA (C3Y98_00340, A0A4Y9VVP9)
  4-(phosphooxy)-L-threonine + NAD(+) = 3-amino-2-oxopropyl phosphate + CO2 + NADH [RHEA:32275]
Step 5 of 5: pyridoxine 5'-phosphate synthase (EC 2.6.99.2). Genes: pdxJ (C3Y98_09365, A0A4Y9VP17)
  3-amino-2-oxopropyl phosphate + 1-deoxy-D-xylulose 5-phosphate = pyridoxine 5'-phosphate + phosphate + 2 H2O + H(+) [RHEA:15265]

Pathway: pyridoxine 5'-phosphate biosynthesis (cofactor biosynthesis) in Methylotenera oryzisoli.
